# Sulfur metabolism - Kluyvera intermedia
KEGG pathway kie00920
Organism: Kluyvera intermedia (Prokaryotes > Bacteria > Enterobacteria > Kluyvera)
Genes are placed on KEGG's reference pathway by orthology. The organism may not use every step.
Class: Metabolism > Energy metabolism

Sulfur is an essential element for life and the metabolism of organic sulfur compounds plays an important role in the global sulfur cycle. Sulfur occurs in various oxidation states ranging from +6 in sulfate to -2 in sulfide (H2S). Sulfate reduction can occur in both an energy consuming assimilatory pathway and an energy producing dissimilatory pathway. The assimilatory pathway, which is found in a wide range of organisms, produces reduced sulfur compounds for the biosynthesis of S-containing amino acids and does not lead to direct excretion of sulfide. In the dissimilatory pathway, which is restricted to obligatory anaerobic bacterial and archaeal lineages, sulfate (or sulfur) is the terminal electron acceptor of the respiratory chain producing large quantities of inorganic sulfide. Both pathways start from the activation of sulfate by reaction with ATP to form adenylyl sulfate (APS). In the assimilatory pathway APS is converted to 3'-phosphoadenylyl sulfate (PAPS) and then reduced to sulfite, and sulfite is further reduced to sulfide by the assimilatory sulfite reductase. In the dissimilatory pathway APS is directly reduced to sulfite, and sulfite is further reduced to sulfide by the dissimilatory sulfite reductase. The capacity for oxidation of sulfur is quite widespread among bacteria and archaea, comprising phototrophs and chemolithoautotrophs. The SOX (sulfur-oxidation) system is a well-known sulfur oxidation pathway and is found in both photosynthetic and non-photosynthetic sulfur-oxidizing bacteria. Green sulfur bacteria and purple sulfur bacteria carry out anoxygenic photosynthesis with reduced sulfur compounds such as sulfide and elemental sulfur, as well as thiosulfate (in some species with the SOX system), as the electron donor for photoautotrophic growth. In some chemolithoautotrophic sulfur oxidizers (such as Thiobacillus denitrificans), it has been suggested that dissimilatory sulfur reduction enzymes operate in the reverse direction, forming a sulfur oxidation pathway from sulfite to APS and then to sulfate.

## Assimilatory sulfate reduction, sulfate => H2S (module M00176, complete in this genome)
1) Sulfate <=> Adenylyl sulfate. ATP + Sulfate <=> Diphosphate + Adenylyl sulfate (R00529, EC 2.7.7.4). Catalysed by sulfate adenylyltransferase subunit 1: cysN (NCTC12125_04934); sulfate adenylyltransferase subunit 2: cysD (NCTC12125_04933).
2) Adenylyl sulfate => 3'-Phosphoadenylyl sulfate. ATP + Adenylyl sulfate <=> ADP + 3'-Phosphoadenylyl sulfate (R00509, EC 2.7.1.25). Catalysed by adenylylsulfate kinase: cysC (NCTC12125_04935).
3) 3'-Phosphoadenylyl sulfate => Sulfite. Thioredoxin + 3'-Phosphoadenylyl sulfate <=> Thioredoxin disulfide + Sulfite + Adenosine 3',5'-bisphosphate (R02021, EC 1.8.4.8). Catalysed by phosphoadenosine phosphosulfate reductase: cysH (NCTC12125_04931).
4) Sulfite <=> Hydrogen sulfide. Hydrogen sulfide + 3 NADP+ + 3 H2O <=> Sulfite + 3 NADPH + 3 H+ (R00858, EC 1.8.1.2). Catalysed by sulfite reductase (NADPH) flavoprotein alpha-component: cysJ (NCTC12125_04929); sulfite reductase (NADPH) hemoprotein beta-component: cysI (NCTC12125_04930).

## Cysteine biosynthesis, serine => cysteine (module M00021, complete in this genome)
1) L-Serine => O-Acetyl-L-serine. L-Serine + Acetyl-CoA <=> O-Acetyl-L-serine + CoA (R00586, EC 2.3.1.30). Catalysed by serine O-acetyltransferase: cysE_2 (NCTC12125_03954).
2) O-Acetyl-L-serine + Hydrogen sulfide => L-Cysteine. O-Acetyl-L-serine + Hydrogen sulfide <=> L-Cysteine + Acetate (R00897, EC 2.5.1.47). Catalysed by cysteine synthase: cysK_1 (NCTC12125_00292), cysK_2 (NCTC12125_02583).

## Further reactions
  3'-Phosphoadenylyl sulfate => Adenylyl sulfate. 3'-Phosphoadenylyl sulfate + H2O <=> Adenylyl sulfate + Orthophosphate (R00508, EC 3.1.3.7). Catalysed by 3'(2'), 5'-bisphosphate nucleotidase: cysQ (NCTC12125_03262).
  O-Succinyl-L-homoserine + Hydrogen sulfide => Succinate + L-Homocysteine. O-Succinyl-L-homoserine + Hydrogen sulfide <=> L-Homocysteine + Succinate (R01288, EC 2.5.1.48). Catalysed by cystathionine gamma-synthase: metB (NCTC12125_03673).
  Dimethyl sulfoxide => Dimethyl sulfide. Dimethyl sulfide + Menaquinone + H2O <=> Dimethyl sulfoxide + Menaquinol (R09501, EC 1.8.5.3). Catalysed by anaerobic dimethyl sulfoxide reductase subunit A: dmsA_3 (NCTC12125_02060); anaerobic dimethyl sulfoxide reductase subunit B: dmsB_1 (NCTC12125_01406), dmsB_2 (NCTC12125_02059); anaerobic dimethyl sulfoxide reductase subunit C: dmsC_2 (NCTC12125_02058).
  Thiosulfate => Sulfite. Thiosulfate + Cyanide ion <=> Sulfite + Thiocyanate (R01931, EC 2.8.1.1). Catalysed by thiosulfate/3-mercaptopyruvate sulfurtransferase: sseA (NCTC12125_00196); thiosulfate sulfurtransferase: glpE (NCTC12125_04225).
  L-Homoserine => O-Succinyl-L-homoserine. Succinyl-CoA + L-Homoserine <=> CoA + O-Succinyl-L-homoserine (R01777, EC 2.3.1.46). Catalysed by homoserine O-succinyltransferase/O-acetyltransferase: metA (NCTC12125_03489).
  Taurine => Sulfite. Taurine + 2-Oxoglutarate + Oxygen <=> Sulfite + Aminoacetaldehyde + Succinate + CO2 (R05320, EC 1.14.11.17). Catalysed by taurine dioxygenase: tauD_1 (NCTC12125_02682).
  Alkanesulfonate => Sulfite. Alkanesulfonate + Reduced FMN + Oxygen <=> Aldehyde + FMN + Sulfite + H2O (R07210, EC 1.14.14.5). Catalysed by FMN reductase: ssuE (NCTC12125_02022); alkanesulfonate monooxygenase: ssuD (NCTC12125_01692).
  Methanesulfonic acid => Sulfite. Methanesulfonic acid + Reduced FMN + Oxygen <=> FMN + Sulfite + H2O + Formaldehyde (R10206, EC 1.14.14.34, 1.14.14.5). Catalysed by FMN reductase: ssuE; alkanesulfonate monooxygenase: ssuD.

## Other genes on the map
  cysP (NCTC12125_00272): Thiosulfate-binding protein precursor [K02048]
  sbp (NCTC12125_03902): Sulfate-binding protein precursor [K23163]
  cysW_1 (NCTC12125_00273): Sulfate transport system permease protein CysW [K02046]
  cysW_2 (NCTC12125_00275): Sulfate transport system permease protein CysW [K02047]
  cysA_1 (NCTC12125_00277): Sulfate/thiosulfate import ATP-binding protein CysA [K02045; EC 7.3.2.3]
  tauA (NCTC12125_02685): Sulfate starvation-induced protein 1 [K15551]
  ssuC_1 (NCTC12125_02683): Putative aliphatic sulfonates transport permease protein ssuC [K15552]
  cmpD (NCTC12125_02684): Bicarbonate transport ATP-binding protein CmpD [K10831; EC 7.6.2.7]

## Modules complete in this genome
  Cysteine biosynthesis, serine => cysteine (M00021)
  Assimilatory sulfate reduction, sulfate => H2S (M00176)
